Organism: Desulfococcus multivorans DSM 2059, genome GCF_002009335.2 (Thermodesulfobacteriota); 7 of 9 orthologous groups of one pathway present.

- SecA, Preprotein translocase subunit SecA (COG0653): B2D07_RS11965 (WP_020875227.1, 841 aa)
- SecE, Preprotein translocase subunit SecE (COG0690): B2D07_RS14845 (WP_020878819.1, 127 aa)
- SecG, Protein translocase subunit SecG (COG1314): B2D07_RS05005 (WP_020876970.1, 139 aa)
- SecY, Preprotein translocase subunit SecY (COG0201): B2D07_RS14685 (WP_020878726.1, 439 aa)
- Srp, Signal recognition particle GTPase Srp/Ffh (COG0541): B2D07_RS06390 (WP_020876561.1, 443 aa)
- FtsY, Signal recognition particle GTPase FtsY (COG0552): B2D07_RS05985 (WP_020878132.1, 357 aa)
- YidC, Membrane protein insertase Oxa1/YidC/SpoIIIJ (COG0706): B2D07_RS19245 (WP_020878359.1, 548 aa)
Not found in this genome: SecB (COG1952), Oxa1 (COG1422)

Pathway or system: Sec pathway.
